Organism: Croceibacterium salegens. Proteins placed by automatic annotation (unreviewed entries).

Member: dTDP-4-dehydrorhamnose reductase (EC 1.1.1.133). Genes: GRI89_13500 (A0A6I4SWY6)
  dTDP-beta-L-rhamnose + NADP(+) = dTDP-4-dehydro-beta-L-rhamnose + NADPH + H(+) [RHEA:21796]

Pathway: dTDP-L-rhamnose biosynthesis (carbohydrate biosynthesis) in Croceibacterium salegens.
